One subsystem of EMBL GEMs Oribacterium parvum ACB1, a genome-scale metabolic model of Oribacterium parvum ACB1: 4 reactions.
The model file names no subsystems; reactions are grouped by the subsystem or pathway that their identifiers have in BiGG, VMH, KEGG or MetaCyc, so a group may be only a fragment of its pathway.

reaction | equation | compartment | EC | gene rule | PMID
Adenosine 5'-phosphosulfate reductase; | Adenosine 5'-phosphosulfate + Reduced thioredoxin -> AMP + 2 H+ + Sulfite + Oxidized thioredoxin | cytosol | 1.8.4.10 | - | -
Sulfite reductase (NADPH2) | 5 H+ + 3 Nicotinamide adenine dinucleotide phosphate - reduced + Sulfite -> 3 H2O + Hydrogen sulfide + 3 Nicotinamide adenine dinucleotide phosphate | cytosol | 1.8.1.2 | - | -
Thiosulfate Reductase | 2 Reduced glutathione + Thiosulfate <-> Oxidized glutathione + Hydrogen sulfide + Sulfite | cytosol | 2.8.1.3 | - | -
Sulfite reductase (menaquinol) periplasmic | 3 Menaquinol 8 [cytosol] + 2 H+ [periplasm] + Sulfite [periplasm] -> 3 Menaquinone 8 [cytosol] + 3 H2O [periplasm] + Hydrogen sulfide [periplasm] | several | - | - | -

Subsystem: Sulfur metabolism